# Caprolactam degradation - Streptomyces auratus
KEGG pathway sauh00930
Organism: Streptomyces auratus (Prokaryotes > Bacteria > Actinomycetota > Streptomyces)
Projected from a reference pathway through KEGG orthologs, so not all of it need apply to this organism.
Class: Metabolism > Xenobiotics biodegradation and metabolism

[Reactions]
* Adipate semialdehyde => Adipate. Adipate semialdehyde + NADP+ + H2O <=> Adipate + NADPH + H+ (R05099, EC 1.2.1.4). Catalysed by NADP-dependent aldehyde dehydrogenase: SU9_007405.
* 5-Carboxy-2-pentenoyl-CoA => (3S)-3-Hydroxyadipyl-CoA. 5-Carboxy-2-pentenoyl-CoA + H2O <=> (3S)-3-Hydroxyadipyl-CoA (R06942, EC 4.2.1.17). Catalysed by enoyl-CoA hydratase: SU9_024425; 3-hydroxyacyl-CoA dehydrogenase / enoyl-CoA hydratase / 3-hydroxybutyryl-CoA epimerase: SU9_029255.
* (3S)-3-Hydroxyadipyl-CoA => 3-Oxoadipyl-CoA. (3S)-3-Hydroxyadipyl-CoA + NAD+ <=> 3-Oxoadipyl-CoA + NADH + H+ (R06941, EC 1.1.1.35). Catalysed by 3-hydroxyacyl-CoA dehydrogenase / enoyl-CoA hydratase / 3-hydroxybutyryl-CoA epimerase: SU9_029255.
